# External stimuli response > virus > tobamovirus multiplication

Organism: Davidia involucrata
Source: MapMan bin assignment (PLAZA 5.0)

External stimuli response > virus > tobamovirus multiplication > replication host factor (TOM1) (5):
- Dinv12786
- Dinv13876
- Dinv20036
- Dinv24187
- Dinv28158

External stimuli response > virus > tobamovirus multiplication > replication host factor (TOM2A) (2):
Dinv28921, Dinv25188

External stimuli response > virus > tobamovirus multiplication > replication host factor (TOM2B) (2):
Dinv25192, Dinv28924

External stimuli response > virus > tobamovirus multiplication > small GTPase (ARL8) (4):
- Dinv26935
- Dinv04046
- Dinv28195
- Dinv15810

Identifier: 26.11.2
Parent bin: External stimuli response > virus
Child terms with annotated genes: External stimuli response > virus > tobamovirus multiplication > replication host factor (TOM1) (5); External stimuli response > virus > tobamovirus multiplication > replication host factor (TOM2A) (2); External stimuli response > virus > tobamovirus multiplication > replication host factor (TOM2B) (2); External stimuli response > virus > tobamovirus multiplication > small GTPase (ARL8) (4)
